Amino sugar and nucleotide sugar metabolism - Malassezia japonica
KEGG pathway mjp00520
Organism: Malassezia japonica (Eukaryotes > Fungi > Basidiomycetes > Malasseziomycetes)
The steps and any description are KEGG's general ones. This genome's genes are matched to them by orthology.
Only part of this genome's gene assignments is listed here.
Class: Metabolism > Glycan biosynthesis and metabolism

[Reactions]
* UDP-glucose => UDP-glucuronate. UDP-glucose + H2O + 2 NAD+ <=> UDP-glucuronate + 2 NADH + 2 H+ (R00286, EC 1.1.1.22). Catalysed by UDPglucose 6-dehydrogenase: MJAP1_004179 (85227830).
* UDP-glucose <=> UDP-alpha-D-galactose (R00291, EC 5.1.3.2). Catalysed by UDP-glucose 4-epimerase: MJAP1_000554 (85224203).
* Chitin => Chitosan. Chitin + n H2O <=> Chitosan + n Acetate (R02333, EC 3.5.1.41). Catalysed by chitin deacetylase: MJAP1_000205 (85223854).

[Modules complete in this genome]
* UDP-Galf biosynthesis, UDP-Glc => UDP-Galf (M01004)
